MapMan bin: Protein modification > glycosylation > O-linked glycosylation > hydroxyproline O-linked glycosylation > hydroxyproline-O-arabinosyltransferase (HPAT)
Species: Oryza brachyantha
Database: MapMan bin assignment (PLAZA 5.0)
Identifier: 18.1.2.1.1
Parent bin: Protein modification > glycosylation > O-linked glycosylation > hydroxyproline O-linked glycosylation

Genes assigned to this bin (3):
- LOC102712634 (hydroxyproline O-arabinosyltransferase PLENTY-like)
- LOC102721282 (hydroxyproline O-arabinosyltransferase 1-like)
- OB01G21020
